Gluconeogenesis in Gardnerella vaginalis ATCC 14019

Genome GCF_000159155.2 (Actinomycetota); 1 of 6 orthologous groups present.

- SuhB, Archaeal fructose-1,6-bisphosphatase (COG0483; EC 3.1.3.11): HMPREF0421_RS03885 (WP_004111680.1, 280 aa)
  beta-D-fructose 1,6-bisphosphate + H2O = beta-D-fructose 6-phosphate + phosphate
Not found in this genome: PpsA (COG0574), PckA (COG1866), PckG (COG1274), Fbp (COG0158), FbpC (COG3855)
